Pathway: Cell cycle - Caulobacter - Blastochloris tepida
KEGG pathway blag04112
Organism: Blastochloris tepida (Prokaryotes > Bacteria > Alphaproteobacteria > Blastochloris)
Derived from the reference map by orthology, which does not show that the pathway is active here.
Class: Cellular Processes > Cell growth and death

Interactions and regulation (reference wiring, genes placed by orthology):
dnaA/BLTE_10750 [dnaA] induces expression of BLTE_29470 [gcrA], BLTE_35590 [podJ] and BLTE_26060 [dnaB].
BLTE_35590 [podJ] binds BLTE_21770 [pleC]/BLTE_22030 [pleC].
BLTE_21770 [pleC]/BLTE_22030 [pleC] activates pleD by phosphorylation.
BLTE_21770 [pleC]/BLTE_22030 [pleC] inhibits BLTE_12910 [divK] by dephosphorylation.
BLTE_21770 [pleC]/BLTE_22030 [pleC] binds BLTE_27640 [divJ].
BLTE_12910 [divK] inhibits BLTE_05470 [cckA].
BLTE_05470 [cckA] activates BLTE_03450 [chpT] by phosphorylation.
BLTE_03450 [chpT] activates BLTE_03520 [ctrA] by phosphorylation.
BLTE_03450 [chpT] inhibits BLTE_27570 [cpdR] by phosphorylation.
BLTE_03520 [ctrA] induces expression of BLTE_12910 [divK], ftsQ, ftsZ, ftsA, ftsW, murG, gst, BLTE_00100 [flp]/BLTE_35250 [flp]/BLTE_35260 [flp], pleD and BLTE_33070 [rcdA].
BLTE_03520 [ctrA] represses expression of BLTE_35590 [podJ].
BLTE_27640 [divJ] activates BLTE_12910 [divK] and pleD by phosphorylation.
BLTE_29470 [gcrA] induces expression of BLTE_03520 [ctrA], BLTE_35590 [podJ] and BLTE_21770 [pleC]/BLTE_22030 [pleC].
BLTE_29470 [gcrA] represses expression of BLTE_26060 [dnaB].
lon inhibits gst.
The complex of clpP2 + clpX inhibits BLTE_03520 [ctrA].
The complex of clpP2 + clpX inhibits BLTE_27570 [cpdR].

Genes:
lon (BLTE_23200): Lon protease [K01338; EC 3.4.21.53]
clpP2 (BLTE_23220): ATP-dependent Clp protease proteolytic subunit 2 [K01358; EC 3.4.21.92]
dnaA (BLTE_07790): chromosomal replication initiator protein DnaA [K02313]
BLTE_10750: hypothetical protein [K02313]
BLTE_26060: replicative DNA helicase [K02314; EC 5.6.2.3]
pleD (BLTE_12920): PleD family two-component system response regulator [K02488; EC 2.7.7.65]
murG (BLTE_02820): UDP-N-acetylglucosamine--N-acetylmuramyl-(pentapeptide) pyrophosphoryl-undecaprenol N-acetylglucosamine transferase [K02563; EC 2.4.1.227]
BLTE_00100: hypothetical protein [K02651]
BLTE_35250: hypothetical protein [K02651]
BLTE_35260: hypothetical protein [K02651]
ftsZ (BLTE_02890): cell division protein FtsZ [K03531]
clpX (BLTE_23210): ATP-dependent Clp protease ATP-binding subunit ClpX [K03544]
ftsW (BLTE_02810): cell division protein FtsW [K03588; EC 2.4.99.28]
ftsQ (BLTE_02870): cell division protein FtsQ [K03589]
ftsA (BLTE_02880): cell division protein FtsA [K03590]
BLTE_21770: two-component sensor histidine kinase [K07716; EC 2.7.13.3]
BLTE_22030: signal transduction histidine kinase [K07716; EC 2.7.13.3]
BLTE_27640: PAS domain-containing sensor histidine kinase [K11357; EC 2.7.13.3]
BLTE_12910: response regulator [K11443]
BLTE_09400: zinc metalloprotease [K11749; EC 3.4.24.-]
gst (BLTE_28340): methyltransferase [K13581; EC 2.1.1.72]
BLTE_35590: localization factor PodJL [K13582]
BLTE_29470: GcrA cell cycle regulator [K13583]
BLTE_03520: DNA-binding response regulator [K13584]
BLTE_05470: signal transduction histidine kinase [K13587; EC 2.7.13.3]
BLTE_03450: histidine phosphotransferase [K13588]
BLTE_27570: response regulator [K13589]
BLTE_33070: regulator of CtrA degradation [K13592]
BLTE_01180: cyclic-di-GMP phosphodiesterase, flagellum assembly factor TipF [K13593]
